# Pantothenate and CoA biosynthesis - Chitinirhabdus sediminis
KEGG pathway cses00770
Organism: Chitinirhabdus sediminis (Prokaryotes > Bacteria > Betaproteobacteria > Chitinirhabdus)
The steps and any description are KEGG's general ones. This genome's genes are matched to them by orthology.
Only part of this genome's gene assignments is listed here.
Class: Metabolism > Metabolism of cofactors and vitamins

[Reactions]
  Pyruvate => (S)-2-Acetolactate. (S)-2-Acetolactate + CO2 <=> 2 Pyruvate (R00226, EC 2.2.1.6). Catalysed by acetolactate synthase I/III small subunit: ilvN (ACTSKR_03205).
